# Terpenoid backbone biosynthesis - Betaproteobacteria bacterium GR16-43
KEGG pathway beba00900
Organism: Betaproteobacteria bacterium GR16-43 (Prokaryotes > Bacteria > Betaproteobacteria > unclassified Betaproteobacteria)
The steps and any description are KEGG's general ones. This genome's genes are matched to them by orthology.
Class: Metabolism > Metabolism of terpenoids and polyketides

C5 isoprenoid biosynthesis, non-mevalonate pathway (module M00096, partly present):
Step 1: D-Glyceraldehyde 3-phosphate + Pyruvate <=> 1-Deoxy-D-xylulose 5-phosphate. Pyruvate + D-Glyceraldehyde 3-phosphate <=> 1-Deoxy-D-xylulose 5-phosphate + CO2 (R05636, EC 2.2.1.7). Catalysed by 1-deoxy-D-xylulose-5-phosphate synthase: BWI17_07755.
Step 2: 1-Deoxy-D-xylulose 5-phosphate => 2-C-Methyl-D-erythritol 4-phosphate. 2-C-Methyl-D-erythritol 4-phosphate + NADP+ <=> 1-Deoxy-D-xylulose 5-phosphate + NADPH + H+ (R05688, EC 1.1.1.267). Catalysed by 1-deoxy-D-xylulose-5-phosphate reductoisomerase: BWI17_22065.
Step 3: 2-C-Methyl-D-erythritol 4-phosphate => 4-(Cytidine 5'-diphospho)-2-C-methyl-D-erythritol. 2-C-Methyl-D-erythritol 4-phosphate + CTP <=> 4-(Cytidine 5'-diphospho)-2-C-methyl-D-erythritol + Diphosphate (R05633, EC 2.7.7.60). Catalysed by 2-C-methyl-D-erythritol 4-phosphate cytidylyltransferase: BWI17_13885.
Step 4: 4-(Cytidine 5'-diphospho)-2-C-methyl-D-erythritol => 2-Phospho-4-(cytidine 5'-diphospho)-2-C-methyl-D-erythritol. 4-(Cytidine 5'-diphospho)-2-C-methyl-D-erythritol + ATP <=> 2-Phospho-4-(cytidine 5'-diphospho)-2-C-methyl-D-erythritol + ADP (R05634, EC 2.7.1.148). Catalysed by 4-diphosphocytidyl-2-C-methyl-D-erythritol kinase: BWI17_03290.
Step 5: 2-Phospho-4-(cytidine 5'-diphospho)-2-C-methyl-D-erythritol => 2-C-Methyl-D-erythritol 2,4-cyclodiphosphate. 2-Phospho-4-(cytidine 5'-diphospho)-2-C-methyl-D-erythritol <=> 2-C-Methyl-D-erythritol 2,4-cyclodiphosphate + CMP (R05637, EC 4.6.1.12). Catalysed by 2-C-methyl-D-erythritol 2,4-cyclodiphosphate synthase: BWI17_13890.
Step 6: 2-C-Methyl-D-erythritol 2,4-cyclodiphosphate => 1-Hydroxy-2-methyl-2-butenyl 4-diphosphate. 2-C-Methyl-D-erythritol 2,4-cyclodiphosphate + 2 Reduced ferredoxin <=> 1-Hydroxy-2-methyl-2-butenyl 4-diphosphate + H2O + 2 Oxidized ferredoxin (R08689, EC 1.17.7.1). Catalysed by (E)-4-hydroxy-3-methylbut-2-enyl-diphosphate synthase: BWI17_12715. Alternatively: 1-Hydroxy-2-methyl-2-butenyl 4-diphosphate + H2O + Oxidized flavodoxin <=> 2-C-Methyl-D-erythritol 2,4-cyclodiphosphate + Reduced flavodoxin (R10859, EC 1.17.7.3). Catalysed by (E)-4-hydroxy-3-methylbut-2-enyl-diphosphate synthase: BWI17_12715.
Step 7: 1-Hydroxy-2-methyl-2-butenyl 4-diphosphate => Isopentenyl diphosphate. 1-Hydroxy-2-methyl-2-butenyl 4-diphosphate + 2 Reduced ferredoxin + 2 H+ <=> Isopentenyl diphosphate + 2 Oxidized ferredoxin + H2O (R05884, EC 1.17.7.4). Catalysed by 4-hydroxy-3-methylbut-2-en-1-yl diphosphate reductase: BWI17_08445.
Step 8: Isopentenyl diphosphate <=> Dimethylallyl diphosphate. Reaction R01123. No gene is listed for this step.

C10-C20 isoprenoid biosynthesis, bacteria (module M00364, partly present):
Step 1: Dimethylallyl diphosphate + Isopentenyl diphosphate => Geranyl diphosphate. Dimethylallyl diphosphate + Isopentenyl diphosphate <=> Diphosphate + Geranyl diphosphate (R01658, EC 2.5.1.1). Catalysed by farnesyl diphosphate synthase: BWI17_07745.
Step 2: Geranyl diphosphate + Isopentenyl diphosphate => trans,trans-Farnesyl diphosphate. Geranyl diphosphate + Isopentenyl diphosphate <=> Diphosphate + trans,trans-Farnesyl diphosphate (R02003, EC 2.5.1.10). Catalysed by farnesyl diphosphate synthase: BWI17_07745.
Step 3: trans,trans-Farnesyl diphosphate + Isopentenyl diphosphate => Geranylgeranyl diphosphate. Reaction R02061. No gene is listed for this step.

Further reactions:
* Acetyl-CoA <=> Acetoacetyl-CoA. 2 Acetyl-CoA <=> CoA + Acetoacetyl-CoA (R00238, EC 2.3.1.16, 2.3.1.9). Catalysed by acetyl-CoA C-acetyltransferase: BWI17_01035, BWI17_04770, BWI17_17055, BWI17_21030, BWI17_04635.
* 1-Hydroxy-2-methyl-2-butenyl 4-diphosphate => Dimethylallyl diphosphate. Dimethylallyl diphosphate + 2 Oxidized ferredoxin + H2O <=> 1-Hydroxy-2-methyl-2-butenyl 4-diphosphate + 2 Reduced ferredoxin + 2 H+ (R08210, EC 1.17.7.4). Catalysed by 4-hydroxy-3-methylbut-2-en-1-yl diphosphate reductase: BWI17_08445.
* trans,trans-Farnesyl diphosphate => di-trans,poly-cis-Undecaprenyl diphosphate. trans,trans-Farnesyl diphosphate + 8 Isopentenyl diphosphate <=> di-trans,poly-cis-Undecaprenyl diphosphate + 8 Diphosphate (R06447, EC 2.5.1.31). Catalysed by undecaprenyl diphosphate synthase: BWI17_22075.
* trans,trans-Farnesyl diphosphate => all-trans-Octaprenyl diphosphate. trans,trans-Farnesyl diphosphate + 5 Isopentenyl diphosphate <=> all-trans-Octaprenyl diphosphate + 5 Diphosphate (R09248, EC 2.5.1.90). Catalysed by octaprenyl-diphosphate synthase: BWI17_10870.
* S-Farnesyl protein => Protein C-terminal S-farnesyl-L-cysteine. S-Farnesyl protein + H2O <=> Protein C-terminal S-farnesyl-L-cysteine + Peptide (R09845, EC 3.4.24.84). Catalysed by STE24 endopeptidase: BWI17_19880.
